Organism: Helicobacter ailurogastricus. Proteins placed by automatic annotation (unreviewed entries).

Other members. Genes: lspA (HAL011_03790, A0A0K2XF47)

Pathway: lipoprotein biosynthesis (signal peptide cleavage) (protein modification) in Helicobacter ailurogastricus.
